CTP biosynthesis via salvage pathway in Lacicoccus qingdaonensis

Class: Pyrimidine metabolism. Proteins placed by automatic annotation (unreviewed entries).

Sub-pathway: CTP from cytidine
Step 1 of 3: uridine/cytidine kinase (EC 2.7.1.48). Genes: udk (SAMN05216216_13215, A0A1G9IDE9)
  uridine + ATP = UMP + ADP + H(+) [RHEA:16825]
  cytidine + ATP = CMP + ADP + H(+) [RHEA:24674]
